Organism: Zea mays
Source: CornCyc table of 20230103 (computationally predicted pathway/genome database)

Reactions in order:
1. S-adenosyl-L-methionine + 5-amino-1-(5-phospho-β-D-ribosyl)imidazole => 4-amino-2-methyl-5-(phosphooxymethyl)pyrimidine + 5'-deoxyadenosine + L-methionine + formate + carbon monoxide + 3 H+ (EC 4.1.99.17)
   enzyme: phosphomethylpyrimidine synthase, encoded by Zm00001eb051950
2. 4-amino-2-methyl-5-(phosphooxymethyl)pyrimidine + ATP => 4-amino-2-methyl-5-(diphosphooxymethyl)pyrimidine + ADP (EC 2.7.4.7)
   enzyme: phosphomethylpyrimidine kinase, encoded by Zm00001d041829

Genes (2): Zm00001eb051950, Zm00001d041829

Pathway name: 4-amino-2-methyl-5-diphosphomethylpyrimidine biosynthesis I

Identifier: PWY-6890
Synonyms: HMP-PP biosynthesis
Pathway class: 4-amino-2-methyl-5-diphosphomethylpyrimidine biosynthesis
Part of: superpathway of thiamine diphosphate biosynthesis III (eukaryotes)
Linked pathways: 5-amino-1-(5-phospho-β-D-ribosyl)imidazole -> 5-Aminoimidazole Ribonucleotide Biosynthesis; 4-amino-2-methyl-5-(diphosphooxymethyl)pyrimidine -> thiamine diphosphate biosynthesis I (E. coli); 5-amino-1-(5-phospho-β-D-ribosyl)imidazole -> 5-aminoimidazole ribonucleotide biosynthesis I -> 5-aminoimidazole ribonucleotide biosynthesis II; 4-amino-2-methyl-5-(diphosphooxymethyl)pyrimidine -> thiamine diphosphate biosynthesis I (E. coli)
Evidence in the reference record: experimental

Summary (from the reference record of this pathway):
General Background Thiamin diphosphate, also known as vitamin B1, is known to play a fundamental role in energy metabolism. It is an essential cofactor for a variety of enzymes such as transketolase, pyruvate dehydrogenase, pyruvate decarboxylase, and α-ketoglutarate dehydrogenase [PMID 15326535]. Its discovery followed from the original early research on the anti-beriberi factor found in rice bran. Beriberi, a neurological disease, was particularly prevalent in Asia, where the refining of rice resulted in the removal of the thiamin-containing husk. Thiamin is synthesized de novo by microorganisms, plants and some lower eukaryotes (e.g. Plasmodium), but not by higher eukaryotes, which must obtain it through their diet. Thiamin biosynthesis is composed of the separate formation of the pyrimidine and thiazole moieties, which are subsequently coupled to form thiamine phosphate (see for example thiamine diphosphate biosynthesis II (Bacillus)). About This Pathway This pathway describes the synthesis of the pyrimidine moiety of thiamin. Starting with 5-amino-1-(5-phospho-β-D-ribosyl)imidazole, an intermdiate in purine biosynthesis, two enzymatic steps, catalyzed by ThiC and ThiD, produce 4-amino-2-methyl-5-(diphosphomethyl)pyrimidine. The first reaction is one of the most complicated rearrangement reactions known. The ThiC enzyme belongs to the radical SAM family, all members of which utilize S-adenosyl-L-methionine (SAM) to generate an 5'-deoxyadenosyl radical that in turn serves as an oxidant for a wide variety of enzymatic reactions [PMID 18953358]. The first stage of catalysis is the reduction of SAM to produce L-methionine and a 5-deoxyadenosyl radical, which is generated at the active site. The radical reacts directly with the substrate to catalyze a complex rearrangement reaction that includes two iterative hydrogen atom abstractions (which necessitates the regeneration of the radical following the first abstraction). C1' and C3' of the substrate, which are not inorporated into the product, are converted to formate and carbon monoxide, respectively [PMID 20886485]. The second enzyme, ThiD, is a simple kinase. It is a bifunctional enzyme, and can also phosphorylate 4-amino-2-methyl-5-pyrimidinemethanol, as a part of a thiamin salvage pathway (see thiamine salvage II) [PMID 14973012].
